Menaquinone biosynthesis in Candidatus Macondimonas diazotrophica

Class: Quinol/quinone metabolism. Proteins placed by automatic annotation (unreviewed entries).

Sub-pathway: menaquinol from 1,4-dihydroxy-2-naphthoate
Step 2 of 2: demethylmenaquinone methyltransferase (EC 2.1.1.163); 2-methoxy-6-polyprenyl-1,4-benzoquinol methylase (EC 2.1.1.201). Genes: ubiE (E4680_09790, A0A4Z0F975)
  a 2-demethylmenaquinol + S-adenosyl-L-methionine = a menaquinol + S-adenosyl-L-homocysteine + H(+) [RHEA:42640]
  a 2-methoxy-6-(all-trans-polyprenyl)benzene-1,4-diol + S-adenosyl-L-methionine = a 5-methoxy-2-methyl-3-(all-trans-polyprenyl)benzene-1,4-diol + S-adenosyl-L-homocysteine + H(+) [RHEA:28286]
